Medtr2g017865 targets
Medicago truncatula, PlantRegMap

Method: promoter motif matches that lie in conserved elements or pass the FunTFBS conservation filter

Targets with a functional binding site (FunTFBS) (29):
Medtr1g053705, Medtr2g009890, Medtr2g019170, Medtr2g049400, Medtr3g094790, Medtr3g449840, Medtr3g467370, Medtr4g012540, Medtr4g043640, Medtr4g068750, Medtr4g071020, Medtr4g089010, Medtr4g092515, Medtr4g094985, Medtr4g103720, Medtr5g037930, Medtr5g044640, Medtr5g079950, Medtr7g009540, Medtr7g033915, Medtr7g033945, Medtr7g034120, Medtr7g057920, Medtr7g109750, Medtr7g110160,
Medtr8g023240, Medtr8g035500, Medtr8g087940, Medtr8g094040

Targets with a motif in a conserved element (131):
Medtr0008s0280 Medtr0024s0140 Medtr0024s0320 Medtr0026s0010 Medtr0027s0120 Medtr0082s0130 Medtr0154s0020 Medtr0377s0010 Medtr1g019440 Medtr1g021885 Medtr1g040370 Medtr1g042820 Medtr1g044095 Medtr1g052840 Medtr1g070140 Medtr1g072320 Medtr1g083950 Medtr1g090370 Medtr1g090703 Medtr1g093750 Medtr1g099545 Medtr1g101010 Medtr1g103070 Medtr1g105305 Medtr1g107445
Medtr1g116020 Medtr1g492700 Medtr1g492710 Medtr2g005900 Medtr2g006850 Medtr2g007870 Medtr2g008580 Medtr2g011520 Medtr2g013370 Medtr2g017610 Medtr2g032090 Medtr2g062410 Medtr2g062420 Medtr2g069342 Medtr2g087530 Medtr2g087540 Medtr2g089590 Medtr2g089600 Medtr2g090425 Medtr2g090480 Medtr2g090735 Medtr2g091210 Medtr2g104250 Medtr2g437720 Medtr2g450080
Medtr3g009050 Medtr3g018970 Medtr3g035815 Medtr3g051510 Medtr3g051610 Medtr3g071690 Medtr3g071990 Medtr3g081210 Medtr3g085120 Medtr3g086360 Medtr3g090860 Medtr3g094190 Medtr3g104700 Medtr3g112200 Medtr3g449770 Medtr3g460800 Medtr3g463620 Medtr3g465070 Medtr3g466040 Medtr3g466110 Medtr3g466180 Medtr4g021780 Medtr4g034690 Medtr4g034750 Medtr4g035490
Medtr4g051370 Medtr4g057450 Medtr4g057785 Medtr4g068850 Medtr4g071465 Medtr4g078810 Medtr4g080340 Medtr4g082950 Medtr4g094748 Medtr4g095670 Medtr4g095790 Medtr4g105090 Medtr4g109300 Medtr4g109770 Medtr4g123543 Medtr4g125060 Medtr4g126070 Medtr4g126270 Medtr5g017860 Medtr5g032150 Medtr5g032375 Medtr5g042920 Medtr5g074550 Medtr5g089110 Medtr5g093740
Medtr5g096470 Medtr6g006230 Medtr6g051400 Medtr6g081170 Medtr6g082050 Medtr6g087540 Medtr6g088180 Medtr6g088515 Medtr7g018370 Medtr7g028810 Medtr7g075120 Medtr7g075870 Medtr7g080165 Medtr7g080170 Medtr7g085490 Medtr7g092420 Medtr7g096220 Medtr8g007000 Medtr8g007545 Medtr8g010450 Medtr8g024820 Medtr8g033100 Medtr8g033220 Medtr8g058580 Medtr8g066260
Medtr8g085600 Medtr8g103530 Medtr8g107350 Medtr8g442650 Medtr8g446430 Medtr8g464350
